# Valine, leucine and isoleucine biosynthesis - Oceanicoccus sagamiensis
KEGG pathway osg00290
Organism: Oceanicoccus sagamiensis (Prokaryotes > Bacteria > other Gammaproteobacteria > Oceanicoccus)
Derived from the reference map by orthology, which does not show that the pathway is active here.
Class: Metabolism > Amino acid metabolism

Valine/isoleucine biosynthesis, pyruvate => valine / 2-oxobutanoate => isoleucine (module M00019, complete in this genome):
Step 1: Pyruvate => (S)-2-Acetolactate. (S)-2-Acetolactate + CO2 <=> 2 Pyruvate (R00226, EC 2.2.1.6). Catalysed by acetolactate synthase I/II/III large subunit: BST96_01065, BST96_04355, BST96_19795; acetolactate synthase I/III small subunit: BST96_01060.
Step 2: (S)-2-Acetolactate <=> 3-Hydroxy-3-methyl-2-oxobutanoic acid (R05071, EC 1.1.1.86). Catalysed by ketol-acid reductoisomerase: BST96_01050.
Step 3: 3-Hydroxy-3-methyl-2-oxobutanoic acid <=> (R)-2,3-Dihydroxy-3-methylbutanoate. (R)-2,3-Dihydroxy-3-methylbutanoate + NADP+ <=> 3-Hydroxy-3-methyl-2-oxobutanoic acid + NADPH + H+ (R04440, EC 1.1.1.86). Catalysed by ketol-acid reductoisomerase: BST96_01050.
Alternative to steps 2-3: (S)-2-Acetolactate => (R)-2,3-Dihydroxy-3-methylbutanoate. (R)-2,3-Dihydroxy-3-methylbutanoate + NADP+ <=> (S)-2-Acetolactate + NADPH + H+ (R04439, EC 1.1.1.86). Catalysed by ketol-acid reductoisomerase: BST96_01050.
Step 4: (R)-2,3-Dihydroxy-3-methylbutanoate => 3-Methyl-2-oxobutanoic acid. (R)-2,3-Dihydroxy-3-methylbutanoate <=> 3-Methyl-2-oxobutanoic acid + H2O (R04441, EC 4.2.1.9). Catalysed by dihydroxy-acid dehydratase: BST96_05795.
Step 5: 3-Methyl-2-oxobutanoic acid => L-Valine. L-Valine + 2-Oxoglutarate <=> 3-Methyl-2-oxobutanoic acid + L-Glutamate (R01214, EC 2.6.1.42). Catalysed by branched-chain amino acid aminotransferase: BST96_07080.
Step 6: New starting compound: 2-Oxobutanoate => (S)-2-Aceto-2-hydroxybutanoate. Pyruvate + 2-Oxobutanoate <=> (S)-2-Aceto-2-hydroxybutanoate + CO2 (R08648, EC 2.2.1.6). Catalysed by acetolactate synthase I/II/III large subunit: BST96_01065, BST96_04355, BST96_19795; acetolactate synthase I/III small subunit: BST96_01060.
Step 7: (S)-2-Aceto-2-hydroxybutanoate <=> (R)-3-Hydroxy-3-methyl-2-oxopentanoate (R05069, EC 1.1.1.86). Catalysed by ketol-acid reductoisomerase: BST96_01050.
Step 8: (R)-3-Hydroxy-3-methyl-2-oxopentanoate <=> (R)-2,3-Dihydroxy-3-methylpentanoate. (R)-2,3-Dihydroxy-3-methylpentanoate + NADP+ <=> (R)-3-Hydroxy-3-methyl-2-oxopentanoate + NADPH + H+ (R05068, EC 1.1.1.86). Catalysed by ketol-acid reductoisomerase: BST96_01050.
Step 9: (R)-2,3-Dihydroxy-3-methylpentanoate => (S)-3-Methyl-2-oxopentanoic acid. (R)-2,3-Dihydroxy-3-methylpentanoate <=> (S)-3-Methyl-2-oxopentanoic acid + H2O (R05070, EC 4.2.1.9). Catalysed by dihydroxy-acid dehydratase: BST96_05795.
Step 10: (S)-3-Methyl-2-oxopentanoic acid => L-Isoleucine. L-Isoleucine + 2-Oxoglutarate <=> (S)-3-Methyl-2-oxopentanoic acid + L-Glutamate (R02199, EC 2.6.1.42). Catalysed by branched-chain amino acid aminotransferase: BST96_07080.

Leucine biosynthesis, 2-oxoisovalerate => 2-oxoisocaproate (module M00432, complete in this genome):
Step 1: 3-Methyl-2-oxobutanoic acid + Acetyl-CoA => alpha-Isopropylmalate. alpha-Isopropylmalate + CoA <=> Acetyl-CoA + 3-Methyl-2-oxobutanoic acid + H2O (R01213, EC 2.3.3.13). Catalysed by 2-isopropylmalate synthase: BST96_00980, BST96_18895.
Step 2: alpha-Isopropylmalate <=> (2R,3S)-3-Isopropylmalate. alpha-Isopropylmalate <=> 2-Isopropylmaleate + H2O (R03968, EC 4.2.1.33). Catalysed by 3-isopropylmalate/(R)-2-methylmalate dehydratase large subunit: BST96_04010, BST96_18635; 3-isopropylmalate/(R)-2-methylmalate dehydratase small subunit: BST96_04015, BST96_18630. Then: (2R,3S)-3-Isopropylmalate <=> 2-Isopropylmaleate + H2O (R04001, EC 4.2.1.33). Catalysed by 3-isopropylmalate/(R)-2-methylmalate dehydratase large subunit: BST96_04010, BST96_18635; 3-isopropylmalate/(R)-2-methylmalate dehydratase small subunit: BST96_04015, BST96_18630.
Step 3: (2R,3S)-3-Isopropylmalate => 4-Methyl-2-oxopentanoate. (2R,3S)-3-Isopropylmalate + NAD+ <=> (2S)-2-Isopropyl-3-oxosuccinate + NADH + H+ (R04426, EC 1.1.1.85). Catalysed by 3-isopropylmalate dehydrogenase: BST96_18625. Then: 4-Methyl-2-oxopentanoate + CO2 <=> (2S)-2-Isopropyl-3-oxosuccinate (R01652). Non-enzymatic.

Isoleucine biosynthesis, pyruvate => 2-oxobutanoate (module M00535, partly present):
Step 1: Pyruvate => (R)-2-Methylmalate. Reaction R07399. No gene is listed for this step.
Step 2: (R)-2-Methylmalate => 2-Methylmaleate. (R)-2-Methylmalate <=> 2-Methylmaleate + H2O (R03896, EC 4.2.1.35). Catalysed by 3-isopropylmalate/(R)-2-methylmalate dehydratase large subunit: BST96_04010, BST96_18635; 3-isopropylmalate/(R)-2-methylmalate dehydratase small subunit: BST96_04015, BST96_18630.
Step 3: 2-Methylmaleate => D-erythro-3-Methylmalate. 2-Methylmaleate + H2O <=> D-erythro-3-Methylmalate (R03898, EC 4.2.1.35). Catalysed by 3-isopropylmalate/(R)-2-methylmalate dehydratase large subunit: BST96_04010, BST96_18635; 3-isopropylmalate/(R)-2-methylmalate dehydratase small subunit: BST96_04015, BST96_18630.
Step 4: D-erythro-3-Methylmalate => 2-Oxobutanoate. 2-Oxobutanoate + CO2 + NADH + H+ <=> D-erythro-3-Methylmalate + NAD+ (R00994, EC 1.1.1.85). Catalysed by 3-isopropylmalate dehydrogenase: BST96_18625.

Further reactions:
L-Threonine => 2-Oxobutanoate. L-Threonine <=> 2-Oxobutanoate + Ammonia (R00996, EC 4.3.1.19). Catalysed by threonine dehydratase: BST96_05955.
3-Methyl-2-oxobutanoic acid <=> L-Valine. L-Valine + Pyruvate <=> 3-Methyl-2-oxobutanoic acid + L-Alanine (R01215, EC 2.6.1.66). Catalysed by alanine-synthesizing transaminase: BST96_18375.
L-Leucine <=> 4-Methyl-2-oxopentanoate. L-Leucine + 2-Oxoglutarate <=> 4-Methyl-2-oxopentanoate + L-Glutamate (R01090, EC 2.6.1.42). Catalysed by branched-chain amino acid aminotransferase: BST96_07080.

Modules complete in this genome:
Valine/isoleucine biosynthesis, pyruvate => valine / 2-oxobutanoate => isoleucine (M00019)
Isoleucine biosynthesis, threonine => 2-oxobutanoate => isoleucine (M00570)
Leucine biosynthesis, 2-oxoisovalerate => 2-oxoisocaproate (M00432)
